EMBL GEMs Dyadobacter koreensis DSM 19938, a genome-scale metabolic model of Dyadobacter koreensis DSM 19938: subsystems with one or two reactions
The model file names no subsystems; reactions are grouped by the subsystem or pathway that their identifiers have in BiGG, VMH, KEGG or MetaCyc, so a group may be only a fragment of its pathway.

Ubiquinone and other terpenoid-quinone biosynthesis
- 2-Oxoglutarate + H+ + Isochorismate -> 2-Succinyl-6-hydroxy-2,4-cyclohexadiene-1-carboxylate + CO2 + Pyruvate in the cytosol. 2 succinyl 6 hydroxy 2 4 cyclohexadiene 1 carboxylate synthase (EC 2.2.1.9, 2.5.1.64, 4.1.1.71), encoded by WP_090335672.1.

Urea cycle and metabolism of amino groups
- 4-Aminobutanal + H2O + Nicotinamide adenine dinucleotide phosphate -> 4-Aminobutanoate + 2 H+ + Nicotinamide adenine dinucleotide phosphate - reduced in the cytosol. 4-Aminobutyraldehyde:NAD+ oxidoreductase (EC 1.2.1.3), encoded by WP_090330645.1.

Tyrosine metabolism
- H2O + Nicotinamide adenine dinucleotide + 2-Hydroxy-5-carboxymethylmuconate-Semialdehyde -> 2 H+ + Nicotinamide adenine dinucleotide - reduced + 5-Carboxymethyl-2-hydroxymuconate in the cytosol. 4 carboxy 2 hydroxymuconate 6 semialdehyde dehydrogenase (EC 1.2.1.60), no gene assigned.
- 2-Hydroxyhepta-2-4-dienedioate <-> 2-Oxohept-3-ene-1,7-dioate in the cytosol. 2-hydroxyhepta-2,4-diene-1,7-dioate isomerase, encoded by WP_090341639.1.

Carbohydrate Metabolism
- (S)-2-Acetolactate + H+ -> CO2 + R Acetoin in the cytosol. Acetolactate decarboxylase (EC 4.1.1.5), no gene assigned.

Fatty Acid Degradation
- Crotonoyl-CoA + H+ + Nicotinamide adenine dinucleotide - reduced -> Butanoyl-CoA + Nicotinamide adenine dinucleotide in the cytosol. Acyl-CoA dehydrogenase (butanoyl-CoA) (EC 1.3.99.2), encoded by WP_090337808.1 or WP_090339465.1 or WP_090340369.1.
- H+ + Trans-Hex-2-enoyl-CoA + Nicotinamide adenine dinucleotide - reduced -> Hexanoyl-CoA (n-C6:0CoA) + Nicotinamide adenine dinucleotide in the cytosol. Acyl-CoA dehydrogenase (hexanoyl-CoA) (EC 1.3.1.44), encoded by WP_090337808.1 or WP_090339465.1.

Nucleotides and nucleic acids
- ATP + Deoxycytidine -> ADP + DCMP + H+ in the cytosol. Deoxycytidine kinase (EC 2.7.1.145, 2.7.1.213, 2.7.1.74), encoded by WP_090338258.1.

Nucleotides
- DAMP + DATP <-> 2 DADP in the cytosol. Adenylate kinase (d form), encoded by WP_090337202.1.
- ATP + H+ + Sulfate -> Adenosine 5'-phosphosulfate + Diphosphate in the cytosol. Sulfate adenylyltransferase (EC 2.7.7.4), encoded by WP_090333863.1 and WP_090333866.1.

IMP Biosynthesis
- 5-amino-1-(5-phospho-D-ribosyl)imidazole + CO2 <-> 5-amino-1-(5-phospho-D-ribosyl)imidazole-4-carboxylate + H+ in the cytosol. Phosphoribosylaminoimidazole carboxylase (EC 4.1.1.21), encoded by WP_090341679.1 or (WP_090341679.1 and WP_090341681.1).

Glycerolipid metabolism
- D-Glyceraldehyde + H+ + Nicotinamide adenine dinucleotide phosphate - reduced -> Glycerol + Nicotinamide adenine dinucleotide phosphate in the cytosol. Alcohol dehydrogenase  glycerol  NADP (EC 1.1.1.72), encoded by WP_090335384.1 or WP_090339595.1.
- D-Glyceraldehyde + H2O + Nicotinamide adenine dinucleotide -> (R)-Glycerate + 2 H+ + Nicotinamide adenine dinucleotide - reduced in the cytosol. D-Glyceraldehyde dehydrogenase (EC 1.2.1.3), encoded by WP_090330645.1.

Redox Metabolism
- Hydrogen peroxide + Methanol -> Formaldehyde + 2 H2O in the cytosol. Peroxidase (multiple substrates) (EC 1.11.1.7), encoded by WP_090338391.1.
- Formaldehyde + H2O + Nicotinamide adenine dinucleotide -> Formate + 2 H+ + Nicotinamide adenine dinucleotide - reduced in the cytosol. Aldehyde dehydrogenase  formaldehyde  NAD (EC 1.2.1.46), encoded by WP_090338433.1.

Starch metabolism
- 199 H2O + Amylose (n=300 repeat units, alpha-1,4-glc) -> 100 D-Glucose + 100 Maltose in the extracellular space. Amylose hydrolysis by alpha-1,4-amylase, encoded by WP_090334500.1.

Phenylalanine, tyrosine and tryptophan biosynthesis
- Chorismate + Ammonium -> Anthranilate + H+ + H2O + Pyruvate in the cytosol. Anthranilate synthase 2 (EC 4.1.3.27), encoded by WP_090342556.1 and WP_090342563.1.

Urea cycle/amino group metabolism
- L-Arginine + H2O -> Ornithine + Urea in the cytosol. Arginase (EC 3.5.3.1), encoded by WP_090331248.1.

Alternate Carbon and Nitrogen source, Amines and Polyamines Metabolism
- Betaine aldehyde + H2O + Nicotinamide adenine dinucleotide phosphate -> Glycine betaine + 2 H+ + Nicotinamide adenine dinucleotide phosphate - reduced in the cytosol. Betaine-aldehyde dehydrogenase (EC 1.2.1.8), no gene assigned.
- H2O + Choline sulfate -> Choline + H+ + Sulfate in the cytosol. CHOLINE-SULFATASE-RXN (EC 3.1.6.6), encoded by WP_090335614.1.

Cellulose Metabolism
- Phosphate + Cellobiose <-> D-Glucose 1-phosphate + D-Glucose in the cytosol. Cellobiose phosphorylase (EC 2.4.1.20), no gene assigned.
- 124 H2O + Celluose (n=500 repeating units, beta-1,4 glc) -> 125 Cellulose (n=4 repeating units) in the extracellular space. Endoglucanase (beta-1,4 glc) (extracellular), encoded by WP_090331234.1.

Transport, ABC system
- ATP [cytosol] + H2O [cytosol] + Choline sulfate [periplasm] -> ADP [cytosol] + H+ [cytosol] + Phosphate [cytosol] + Choline sulfate [cytosol]. Choline sulfate ABC transporter, no gene assigned.

Folate biosynthesis
- Dihydroneopterin -> Glycolaldehyde + 2 Amino 4 hydroxy 6 hydroxymethyl 7 8 dihydropteridine in the cytosol. Dihydroneopterin aldolase, encoded by WP_090339831.1 or WP_090340328.1.
- Chorismate + Ammonium -> 4-amino-4-deoxychorismate + H2O in the cytosol. PABB (EC 2.6.1.85), encoded by WP_090337539.1.

UTP/CTP de novo Synthesis
- (S)-Dihydroorotate + Menaquinone 6 <-> Orotate + Menaquinol 6 in the cytosol. DHORD3 (EC 1.3.3.1), encoded by WP_090332902.1.

Terpenoid backbone biosynthesis
- H+ + 1-hydroxy-2-methyl-2-(E)-butenyl 4-diphosphate + Nicotinamide adenine dinucleotide phosphate - reduced -> Dimethylallyl diphosphate + H2O + Nicotinamide adenine dinucleotide phosphate in the cytosol. 1-hydroxy-2-methyl-2-(E)-butenyl 4-diphosphate reductase (dmpp) (EC 1.17.1.2), encoded by WP_090340386.1.
- H+ + 1-hydroxy-2-methyl-2-(E)-butenyl 4-diphosphate + Nicotinamide adenine dinucleotide phosphate - reduced -> H2O + Isopentenyl diphosphate + Nicotinamide adenine dinucleotide phosphate in the cytosol. 1-hydroxy-2-methyl-2-(E)-butenyl 4-diphosphate reductase (ipdp) (EC 1.17.1.2), encoded by WP_090340386.1.

Fatty acid activation
- ATP + Coenzyme A + Hexadecenoate (n-C16:1) -> AMP + Hexadecenoyl-CoA (n-C16:1CoA) + Diphosphate in the cytosol. Fatty acid  CoA ligase  hexadecenoate, no gene assigned.

Methane metabolism
- Formate + Nicotinamide adenine dinucleotide -> CO2 + Nicotinamide adenine dinucleotide - reduced in the cytosol. Formate dehydrogenase (EC 1.2.1.2), encoded by WP_090333724.1 and WP_090333731.1.

Energy Metabolism
- 2 Fe3+ [extracellular space] + Ubiquinol [cytosol] -> 2 Fe2+ [extracellular space] + 2 H+ [extracellular space] + Ubiquinone [cytosol]. Quinon:iron(III) oxidoreductase, no gene assigned.

Photosynthesis
- H+ + Nicotinamide adenine dinucleotide phosphate + 2 Reduced ferredoxin <-> Nicotinamide adenine dinucleotide phosphate - reduced + 2 Oxidized ferredoxin in the cytosol. Ferredoxin---NADP+ reductase (EC 1.18.1.2), no gene assigned.

Glycolysis
- Flavin adenine dinucleotide oxidized [cytosol] + D-Gluconate [periplasm] <-> Flavin adenine dinucleotide reduced [cytosol] + 2-Dehydro-D-gluconate [periplasm]. GADktpp (EC 1.1.99.3), encoded by WP_090339545.1 and WP_090341464.1.

Glycine, serine and threonine metabolism
- Glycine + H+ + Lipoylprotein -> CO2 + S Aminomethyldihydrolipoylprotein in the cytosol. Glycine-cleavage complex (EC 1.4.4.2), no gene assigned.

One carbon pool by folate
- 5,6,7,8-Tetrahydrofolate + S Aminomethyldihydrolipoylprotein -> 5,10-Methylenetetrahydrofolate + Ammonium + Dihydrolipolprotein in the cytosol. Glycine cleavage complex (EC 2.1.2.10), encoded by WP_090332987.1 or (WP_090332987.1 and WP_090341389.1).

Membrane Metabolism
- 5 L Glutamyl L alanine -> L-Alanine + 5-Oxoproline in the cytosol. GGLUCT2, no gene assigned.

Glycogen Metabolism
- 1124 H2O + Glycogen (n=1500 repeat units) (glc alpha 1,4/6 glc) -> 750 D-Glucose + 375 Maltose in the extracellular space. Glycogen hydrolysis by samylases, encoded by WP_090334500.1.

Calvin cycle/Pentose phosphate pathway
- (R)-S-Lactoylglutathione <-> Reduced glutathione + Methylglyoxal in the cytosol. Glyoxalase I; Ni-dependent (EC 4.4.1.5), encoded by WP_090334849.1.

Glutathione metabolism
- 2 Reduced glutathione + Hydrogen peroxide -> Oxidized glutathione + 2 H2O in the cytosol. Glutathione peridoxase (EC 1.11.1.9), encoded by WP_090335266.1.
- ATP + 2 H2O + 5-Oxoproline -> ADP + L-Glutamate + H+ + Phosphate in the cytosol. 5-Oxoproline amidohydrolase (ATP-hydrolysing) (ir) (EC 3.5.2.9), encoded by WP_090341477.1.

Fatty acid elongation
- Acetyl-CoA + 20 H+ + 7 Malonyl-CoA + 14 Nicotinamide adenine dinucleotide phosphate - reduced -> 7 CO2 + 8 Coenzyme A + 6 H2O + Hexadecanoate (n-C16:0) + 14 Nicotinamide adenine dinucleotide phosphate in the cytosol. B-ketoacyl synthetase (palmitate, n-C16:0) (EC 2.3.1.85), encoded by WP_090336875.1 and WP_090337345.1.

Respiratory chain
- D-Lactate + Menaquinone 6 -> Pyruvate + Menaquinol 6 in the cytosol. LDH D1, encoded by WP_090334741.1.

Laminarine Metabolism
- 14 H2O + Laminarin (n=30 repeat units, beta -1,3 glc) -> 15 Laminaribiose in the extracellular space. Laminarinase (extracellular), encoded by WP_090335220.1.

Fructose and mannose metabolism
- GTP + H+ + D-Mannose 1-phosphate -> GDP-D-mannose + Diphosphate in the cytosol. Mannose 1 phosphate guanylyltransferase (EC 2.7.7.13), encoded by WP_090333095.1 or WP_090341978.1.
- H+ [extracellular space] + L-Rhamnose [extracellular space] -> H+ [cytosol] + L-Rhamnose [cytosol]. L-rhamnose transport via proton symport, encoded by WP_090332932.1.

Polyprenyl Metabolism
- 2-C-methyl-D-erythritol 2,4-cyclodiphosphate + H+ -> 1-hydroxy-2-methyl-2-(E)-butenyl 4-diphosphate + H2O in the cytosol. 2C-methyl-D-erythritol 2,4 cyclodiphosphate dehydratase, no gene assigned.

Inositol phosphate metabolism
- D-Glucose 6-phosphate -> 1D-myo-Inositol 1-phosphate in the cytosol. Myo Inositol 1 phosphate synthase (EC 5.5.1.4), encoded by WP_090335550.1.

1 2 Propanediol Catabolism
- Coenzyme A + Nicotinamide adenine dinucleotide + Propanal <-> H+ + Nicotinamide adenine dinucleotide - reduced + Propanoyl-CoA in the cytosol. Methylmalonate-semialdehyde dehydrogenase (propanol) (EC 1.2.1.87), encoded by WP_090330467.1.

Inositol Metabolism
- Coenzyme A + Malonate semialdehyde + Nicotinamide adenine dinucleotide -> Acetyl-CoA + CO2 + Nicotinamide adenine dinucleotide - reduced in the cytosol. Methylmalonate-semialdehyde dehydrogenase (malonic semialdehyde) (EC 1.2.1.27), encoded by WP_090330467.1.

Membrane bioenergetics
- H+ + Nicotinamide adenine dinucleotide - reduced + Menaquinone 7 -> Nicotinamide adenine dinucleotide + Menaquinol 7 in the cytosol. NADH dehydrogenase  Menaquinone 7  no proton, encoded by WP_090334372.1 or WP_090334839.1.
- 2 H+ [cytosol] + Nitrate [cytosol] + Menaquinol 7 [cytosol] -> H2O [cytosol] + Nitrite [cytosol] + 2 H+ [extracellular space] + Menaquinone 7 [cytosol]. Nitrate reductase, no gene assigned.

Nicotinate and nicotinamide metabolism
- H+ + Nicotinate + 5-Phospho-alpha-D-ribose 1-diphosphate -> Nicotinate D-ribonucleotide + Diphosphate in the cytosol. NAPRTase (EC 2.4.2.11), encoded by WP_090335239.1.

Other
- H+ + Ammonia <-> Ammonium in the cytosol. Ammomnium proton dissociation, spontaneous (no gene).

Biomass and maintenance functions
- ATP + H2O -> ADP + H+ + Phosphate in the cytosol. Nucleoside-triphosphatase (ATP) (EC 3.6.4.9), encoded by WP_090332879.1 or WP_090335124.1 or WP_090338046.1.
- ATP + H2O -> ADP + H+ + Phosphate in the cytosol. ATP maintenance requirement (EC 3.6.1.15, 3.6.1.3, 3.6.1.5), spontaneous (no gene).

Nitrite metabolism
- Nitrate + Reduced thioredoxin -> H2O + Nitrite + Oxidized thioredoxin in the cytosol. NTRARz, encoded by WP_090332927.1.

Arabinogalactan biosynthesis
- DTDP-L-rhamnose + Undecaprenyl diphospho N-acetyl-glucosamine -> DTDP + H+ + Rhamanosyl-N-acetylglucosamyl-undecaprenyl diphosphate in the cytosol. Rhamnosyltransferase (LPS O16 antigen biosynthesis), encoded by WP_090337048.1.

Photorespiration/Glyoxylate Degredation
- H+ + Oxalate -> CO2 + Formate in the cytosol. Oxalate decarboxylase (EC 4.1.1.2), encoded by WP_090332272.1.

Aromatic Acid Breakdown
- Phenylacetic acid [extracellular space] <-> Phenylacetic acid [periplasm]. Phenylacetic acid transport via outer membrane porin, encoded by WP_090335197.1.

Gluconeogenesis
- H+ + Pyruvate + Lipoamide -> CO2 + S-Acetyldihydrolipoamide in the cytosol. Pyruvate dehydrogenase (lipoamide) (EC 1.2.4.1), encoded by WP_090337026.1 or WP_090340215.1.
- Coenzyme A + S-Acetyldihydrolipoamide <-> Acetyl-CoA + Dihydrolipoamide in the cytosol. Pyruvate dehydrogenase (dihydrolipoamide) reversible (EC 2.3.1.12), no gene assigned.

Respiration
- ATP + Diphosphate -> ADP + Inorganic triphosphate in the cytosol. Polyphosphate kinase, encoded by WP_090335182.1 or WP_090337964.1 or WP_090341223.1.
- ATP + Phosphate -> ADP + Diphosphate in the cytosol. Polyphosphate kinase, encoded by WP_090337964.1 or WP_090341223.1.

Vitamin B6 metabolism
- O2 + Pyridoxine -> Hydrogen peroxide + Pyridoxal in the cytosol. Pyridoxine oxidase (EC 1.4.3.5), encoded by WP_090335075.1 or WP_090338262.1.

Pyridoxine Metabolism
- 2 Hydrogen peroxide + Pyridoxamine -> 2 H2O + Ammonium + 0.5 O2 + Pyridoxal in the cytosol. Pyridoxal oxidase (EC 1.4.3.5), encoded by WP_090338262.1.

Alternate Carbon source
- H2O + Raffinose -> D-Fructose + Melibiose in the periplasm. Raffinose hydrolase (EC 3.2.1.26), no gene assigned.

Pentose and glucuronate interconversions
- H+ [extracellular space] + Ribitol [extracellular space] -> H+ [cytosol] + Ribitol [cytosol]. Ribitol transport in via proton symporter, no gene assigned.
- Nicotinamide adenine dinucleotide + Ribitol <-> H+ + Nicotinamide adenine dinucleotide - reduced + D-Ribulose in the cytosol. Ribitol dehydrogenase (EC 1.1.1.56), encoded by WP_090337926.1.

Lipopolysaccharide biosynthesis
- DTDP-L-rhamnose + Nicotinamide adenine dinucleotide phosphate <-> DTDP-4-dehydro-6-deoxy-L-mannose + H+ + Nicotinamide adenine dinucleotide phosphate - reduced in the cytosol. DTDP-4-dehydrorhamnose reductase (EC 1.1.1.133), encoded by WP_090331454.1.

Cofactor and Prosthetic Group Metabolism
- Hydrogen peroxide + Reduced thioredoxin -> 2 H2O + Oxidized thioredoxin in the cytosol. Hydrogen peroxide reductase (thioredoxin) (EC 1.11.1.16), encoded by WP_090335266.1 or (WP_090332927.1 and WP_090339230.1) or (WP_090338216.1 and WP_090339164.1).

Thiamine metabolism
- H2O + Thiamin -> 4-Amino-5-hydroxymethyl-2-methylpyrimidine + 4-Methyl-5-(2-hydroxyethyl)-thiazole + H+ in the cytosol. Thiaminase (EC 3.5.99.2), encoded by WP_090335344.1.

Tryptophan metabolism
- 2-Oxoglutarate + L-Tryptophan <-> L-Glutamate + Indolepyruvate in the cytosol. Tryptophan transaminase (EC 2.6.1.27), encoded by WP_090335792.1 or WP_090338486.1.

UREA CYCLE
- 2 H+ + H2O + Urea -> CO2 + 2 Ammonium in the cytosol. Urease (EC 3.5.1.5), encoded by WP_090331978.1 and WP_090331979.1 and WP_090331980.1 and WP_090331981.1 and WP_090331982.1 and WP_090332667.1.